Sterol-4-alpha-carboxylate 3-dehydrogenase, decarboxylating (NSDHL, UniProt Q3ZBE9)

Organism: Bos taurus
EC: 1.1.1.170

Function:
Involved in the sequential removal of two C-4 methyl groups in post-squalene cholesterol biosynthesis.

Reactions catalysed:
4a-Methylzymosterol-4-carboxylic acid + NADP => 3-Keto-4-methylzymosterol + NADPH + Carbon dioxide